Organism: Drosophila ananassae. Proteins placed by automatic annotation (unreviewed entries).

Sub-pathway: glutathione from L-cysteine and L-glutamate
Step 1 of 2: glutamate--cysteine ligase (EC 6.3.2.2). Genes: Dana\GF19496 (GF19496, B3MXN3)
  L-cysteine + L-glutamate + ATP = gamma-L-glutamyl-L-cysteine + ADP + phosphate + H(+) [RHEA:13285]
Step 2 of 2: glutathione synthase (EC 6.3.2.3). Genes: Dana\GF19360 (GF19360, B3MXW4)
  gamma-L-glutamyl-L-cysteine + glycine + ATP = glutathione + ADP + phosphate + H(+) [RHEA:13557]

Not placed at a step:
Other members. Genes: Dana\GF18002 (GF18002, B3LUZ6)

Pathway: glutathione biosynthesis (sulfur metabolism) in Drosophila ananassae.
